Fatty acid biosynthesis - Bdellovibrio reynosensis
KEGG pathway brey00061
Organism: Bdellovibrio reynosensis (Prokaryotes > Bacteria > Bdellovibrionota > Bdellovibrio)
Derived from the reference map by orthology, which does not show that the pathway is active here.
Only part of this genome's gene assignments is listed here.
Class: Metabolism > Lipid metabolism

## Fatty acid biosynthesis, initiation (module M00082, partly present)
(1) Acetyl-CoA <=> Malonyl-CoA. ATP + Acetyl-CoA + HCO3- <=> ADP + Orthophosphate + Malonyl-CoA (R00742, EC 6.4.1.2). Catalysed by acetyl-CoA carboxylase, biotin carboxylase subunit: accC (MNR06_12150).
(2) Malonyl-CoA => Malonyl-[acyl-carrier protein]. Malonyl-CoA + Acyl-carrier protein <=> CoA + Malonyl-[acyl-carrier protein] (R01626, EC 2.3.1.39). Catalysed by [acyl-carrier-protein] S-malonyltransferase: fabD (MNR06_03405).
(3) From the substrate of step 1: Acetyl-CoA => Acetyl-[acyl-carrier protein]. Reaction R01624.
(4) Acetyl-[acyl-carrier protein] + Malonyl-[acyl-carrier protein] => Acetoacetyl-[acp]. Acetyl-[acyl-carrier protein] + Malonyl-[acyl-carrier protein] <=> Acetoacetyl-[acp] + CO2 + Acyl-carrier protein (R04355, EC 2.3.1.179). Catalysed by 3-oxoacyl-[acyl-carrier-protein] synthase II: fabF (MNR06_03420).
  Alternative to steps 3-4: Acetyl-CoA + Malonyl-[acyl-carrier protein] => Acetoacetyl-[acp]. Acetyl-CoA + Malonyl-[acyl-carrier protein] <=> Acetoacetyl-[acp] + CoA + CO2 (R10707, EC 2.3.1.180). Catalysed by 3-oxoacyl-[acyl-carrier-protein] synthase III: MNR06_03400.

## Further reactions
  Acetoacetyl-[acp] <=> (3R)-3-Hydroxybutanoyl-[acyl-carrier protein]. (3R)-3-Hydroxybutanoyl-[acyl-carrier protein] + NADP+ <=> Acetoacetyl-[acp] + NADPH + H+ (R04533, EC 1.1.1.100). Catalysed by 3-oxoacyl-[acyl-carrier protein] reductase: fabG (MNR06_03410), fabG (MNR06_10575).
  Butyryl-[acp] + Malonyl-[acyl-carrier protein] => 3-Oxohexanoyl-[acp]. Butyryl-[acp] + Malonyl-[acyl-carrier protein] <=> 3-Oxohexanoyl-[acp] + CO2 + Acyl-carrier protein (R04952, EC 2.3.1.179). Catalysed by 3-oxoacyl-[acyl-carrier-protein] synthase II: fabF.
  3-Oxohexanoyl-[acp] <=> (3R)-3-Hydroxyhexanoyl-[acyl-carrier protein]. (3R)-3-Hydroxyhexanoyl-[acyl-carrier protein] + NADP+ <=> 3-Oxohexanoyl-[acp] + NADPH + H+ (R04953, EC 1.1.1.100). Catalysed by 3-oxoacyl-[acyl-carrier protein] reductase: fabG.
  Hexanoyl-[acp] + Malonyl-[acyl-carrier protein] => 3-Oxooctanoyl-[acp]. Hexanoyl-[acp] + Malonyl-[acyl-carrier protein] <=> 3-Oxooctanoyl-[acp] + CO2 + Acyl-carrier protein (R04957, EC 2.3.1.179). Catalysed by 3-oxoacyl-[acyl-carrier-protein] synthase II: fabF.
  3-Oxooctanoyl-[acp] <=> (3R)-3-Hydroxyoctanoyl-[acyl-carrier protein]. (3R)-3-Hydroxyoctanoyl-[acyl-carrier protein] + NADP+ <=> 3-Oxooctanoyl-[acp] + NADPH + H+ (R04536, EC 1.1.1.100). Catalysed by 3-oxoacyl-[acyl-carrier protein] reductase: fabG.
  Octanoyl-[acp] + Malonyl-[acyl-carrier protein] => 3-Oxodecanoyl-[acp]. Octanoyl-[acp] + Malonyl-[acyl-carrier protein] <=> 3-Oxodecanoyl-[acp] + CO2 + Acyl-carrier protein (R04960, EC 2.3.1.179). Catalysed by 3-oxoacyl-[acyl-carrier-protein] synthase II: fabF.
  3-Oxodecanoyl-[acp] <=> (3R)-3-Hydroxydecanoyl-[acyl-carrier protein]. (3R)-3-Hydroxydecanoyl-[acyl-carrier protein] + NADP+ <=> 3-Oxodecanoyl-[acp] + NADPH (R04534, EC 1.1.1.100). Catalysed by 3-oxoacyl-[acyl-carrier protein] reductase: fabG.
  Decanoyl-[acp] + Malonyl-[acyl-carrier protein] => 3-Oxododecanoyl-[acp]. Decanoyl-[acp] + Malonyl-[acyl-carrier protein] <=> 3-Oxododecanoyl-[acp] + CO2 + Acyl-carrier protein (R04963, EC 2.3.1.179). Catalysed by 3-oxoacyl-[acyl-carrier-protein] synthase II: fabF.
  3-Oxododecanoyl-[acp] <=> (3R)-3-Hydroxydodecanoyl-[acyl-carrier protein]. (3R)-3-Hydroxydodecanoyl-[acyl-carrier protein] + NADP+ <=> 3-Oxododecanoyl-[acp] + NADPH + H+ (R04964, EC 1.1.1.100). Catalysed by 3-oxoacyl-[acyl-carrier protein] reductase: fabG.
  Dodecanoyl-[acyl-carrier protein] + Malonyl-[acyl-carrier protein] => 3-Oxotetradecanoyl-[acp]. Dodecanoyl-[acyl-carrier protein] + Malonyl-[acyl-carrier protein] <=> 3-Oxotetradecanoyl-[acp] + CO2 + Acyl-carrier protein (R04726, EC 2.3.1.179). Catalysed by 3-oxoacyl-[acyl-carrier-protein] synthase II: fabF.
  3-Oxotetradecanoyl-[acp] <=> (3R)-3-Hydroxytetradecanoyl-[acyl-carrier protein]. (3R)-3-Hydroxytetradecanoyl-[acyl-carrier protein] + NADP+ <=> 3-Oxotetradecanoyl-[acp] + NADPH + H+ (R04566, EC 1.1.1.100). Catalysed by 3-oxoacyl-[acyl-carrier protein] reductase: fabG.
  Tetradecanoyl-[acp] + Malonyl-[acyl-carrier protein] => 3-Oxohexadecanoyl-[acp]. Tetradecanoyl-[acp] + Malonyl-[acyl-carrier protein] <=> 3-Oxohexadecanoyl-[acp] + CO2 + Acyl-carrier protein (R04968, EC 2.3.1.179). Catalysed by 3-oxoacyl-[acyl-carrier-protein] synthase II: fabF.
  3-Oxohexadecanoyl-[acp] <=> (3R)-3-Hydroxypalmitoyl-[acyl-carrier protein]. (3R)-3-Hydroxypalmitoyl-[acyl-carrier protein] + NADP+ <=> 3-Oxohexadecanoyl-[acp] + NADPH + H+ (R04543, EC 1.1.1.100). Catalysed by 3-oxoacyl-[acyl-carrier protein] reductase: fabG.
  Hexadecanoic acid => Palmitoyl-CoA. ATP + Hexadecanoic acid + CoA <=> AMP + Palmitoyl-CoA + Diphosphate (R01280, EC 6.2.1.3). Catalysed by long-chain-fatty-acid---CoA ligase: MNR06_04225, MNR06_15380.
  Acyl-[acyl-carrier protein] + Malonyl-[acyl-carrier protein] => 3-Oxoacyl-[acyl-carrier protein]. Acyl-[acyl-carrier protein] + Malonyl-[acyl-carrier protein] <=> 3-Oxoacyl-[acyl-carrier protein] + CO2 + Acyl-carrier protein (R02768, EC 2.3.1.179). Catalysed by 3-oxoacyl-[acyl-carrier-protein] synthase II: fabF.
  3-Oxoacyl-[acyl-carrier protein] <=> (3R)-3-Hydroxyacyl-[acyl-carrier protein]. (3R)-3-Hydroxyacyl-[acyl-carrier protein] + NADP+ <=> 3-Oxoacyl-[acyl-carrier protein] + NADPH + H+ (R02767, EC 1.1.1.100). Catalysed by 3-oxoacyl-[acyl-carrier protein] reductase: fabG.
  Hexadecanoyl-[acp] + Malonyl-[acyl-carrier protein] => 3-Oxostearoyl-[acp]. Hexadecanoyl-[acp] + Malonyl-[acyl-carrier protein] <=> 3-Oxostearoyl-[acp] + Acyl-carrier protein + CO2 (R07762, EC 2.3.1.179). Catalysed by 3-oxoacyl-[acyl-carrier-protein] synthase II: fabF.
  3-Oxostearoyl-[acp] <=> (3R)-3-Hydroxyoctadecanoyl-[acyl-carrier protein]. 3-Oxostearoyl-[acp] + NADPH + H+ <=> (3R)-3-Hydroxyoctadecanoyl-[acyl-carrier protein] + NADP+ (R07763, EC 1.1.1.100). Catalysed by 3-oxoacyl-[acyl-carrier protein] reductase: fabG.
  Long-chain fatty acid => Long-chain acyl-CoA. ATP + Long-chain fatty acid + CoA <=> AMP + Diphosphate + Long-chain acyl-CoA (R00390, EC 6.2.1.3). Catalysed by long-chain-fatty-acid---CoA ligase: MNR06_04225, MNR06_15380.

## Modules complete in this genome
  beta-Oxidation, acyl-CoA synthesis (M00086)
